Metabolic network bigg_iSDY_1059 of Shigella dysenteriae serotype 1 (strain Sd197): one group of reactions.

- Ferrochelatase (FCLT): protoporphyrin IX + Fe(2+) => heme b + 2 H(+) [cytoplasm]. Genes: SDY_0444

Group: Lyases: aTP-independent chelatases (EC 4.98)
